# ABC transporters - Kribbella flavida
KEGG pathway kfl02010
Organism: Kribbella flavida (Prokaryotes > Bacteria > Actinomycetota > Kribbella)
The steps and any description are KEGG's general ones. This genome's genes are matched to them by orthology.
Class: Environmental Information Processing > Membrane transport

[Interactions and regulation (reference wiring, genes placed by orthology)]
Orthophosphate is linked to the complex of Kfla_0960 [pstB] + Kfla_0961 [pstA] + Kfla_0962 [pstC] + Kfla_0963 [pstS] (relation type not given).
Tungstate is linked to the complex of Kfla_2123 [tupC] + Kfla_2122 [tupB] + Kfla_2121 [tupA] (relation type not given).
Teichoic acid is linked to the complex of Kfla_1567 [tagH] + Kfla_1568 [tagG] (relation type not given).
Alkanesulfonate is linked to the complex of Kfla_0187 [ssuB]/Kfla_2631 [ssuB] + Kfla_0186 [ssuC]/Kfla_2632 [ssuC] + Kfla_0185 [ssuA]/Kfla_2630 [ssuA] (relation type not given).
Lipo-oligosaccharide is linked to the complex of Kfla_5631 [nodI] + Kfla_5629 [nodJ]/Kfla_5630 [nodJ] (relation type not given).
Oleandomycin is linked to the complex of Kfla_6861 [oleC4] + Kfla_6860 [oleC5] (relation type not given).
Fe3+ is linked to the complex of Kfla_3852 [afuC] + Kfla_3851 [afuB] + Kfla_3850 [afuA] (relation type not given).
Molybdate is linked to the complex of Kfla_6497 [modC] + Kfla_6496 [modB] + Kfla_6495 [modA] (relation type not given).
L-Glutamate is linked to the complex of Kfla_4728 [gluA] + Kfla_4731 [gluD] + Kfla_4730 [gluC] + Kfla_4729 [gluB] (relation type not given).
Maltose/Maltodextrin is linked to Kfla_0564 [msmX] group (Kfla_0564 [msmX], Kfla_1064 [msmX], Kfla_3212 [msmX], Kfla_6972 [msmX]) (relation type not given).
Betaine/Choline/L-Proline is linked to the complex of Kfla_0089 [proV] + Kfla_0090 [proW] + Kfla_0091 [proX] (relation type not given).
Betaine/Choline/L-Proline is linked to the complex of Kfla_6776 [opuA] + Kfla_6774 [opuBD]/Kfla_6775 [opuBD] + Kfla_6773 [opuC] (relation type not given).
Galactose oligosaccharide/Cyclomaltodextrin/Maltodextrin is linked to Kfla_0564 [msmX] group (relation type not given).
L-Valine/L-Leucine/L-Isoleucine is linked to the complex of Kfla_3085 [livF] + Kfla_3084 [livG] + Kfla_3083 [livM] + Kfla_3082 [livH] + Kfla_3081 [livK] (relation type not given).
Melibiose/Raffinose/Isomaltotriose is linked to the complex of Kfla_0564 [msmX] group + Kfla_1823 [msmG] group (Kfla_1823 [msmG], Kfla_1992 [msmG], Kfla_3583 [msmG], Kfla_4229 [msmG], Kfla_5624 [msmG], Kfla_6653 [msmG]) + Kfla_1822 [msmF] group (Kfla_1822 [msmF], Kfla_1993 [msmF], Kfla_3582 [msmF], Kfla_4228 [msmF], Kfla_5625 [msmF], Kfla_6654 [msmF]) + Kfla_1821 [msmE] group (Kfla_1821 [msmE], Kfla_1994 [msmE], Kfla_3581 [msmE], Kfla_4227 [msmE], Kfla_5626 [msmE], Kfla_6655 [msmE]) (relation type not given).
Mannitol/D-Sorbitol is linked to the complex of Kfla_0564 [msmX] group + Kfla_1359 [smoG] + Kfla_1358 [smoF] + Kfla_1357 [smoE] (relation type not given).
Sucrose/Maltose/alpha,alpha-Trehalose is linked to the complex of Kfla_6420 [aglE] + Kfla_0564 [msmX] group + Kfla_6421 [aglF] (relation type not given).
Aldotetraouronic acid is linked to the complex of Kfla_1829 [lplC] + Kfla_1828 [lplB] + Kfla_1827 [lplA] (relation type not given).
Oligopeptide is linked to the complex of Kfla_2960 [oppF] + Kfla_2959 [oppD] + Kfla_2958 [oppC] + Kfla_2957 [oppB] + Kfla_2956 [oppA] (relation type not given).
alpha,alpha-Trehalose/Maltose is linked to the complex of Kfla_1269 [thuG] + Kfla_1268 [thuF] + Kfla_1267 [thuE] (relation type not given).
N-Acetyl-D-glucosamine is linked to the complex of Kfla_1318 [ngcG] + Kfla_1317 [ngcF] + Kfla_1316 [ngcE]/Kfla_1319 [ngcE] (relation type not given).
Cellobiose is linked to the complex of Kfla_0564 [msmX] group + Kfla_4815 [cebG]/Kfla_5259 [cebG] + Kfla_4816 [cebF]/Kfla_5260 [cebF] + Kfla_2403 [cebE]/Kfla_4817 [cebE]/Kfla_5261 [cebE] (relation type not given).
Chitobiose is linked to the complex of Kfla_5460 [chiG] + Kfla_5461 [chiF] + Kfla_5462 [chiE] (relation type not given).
alpha-1,5-L-Arabinobiose/alpha-1,5-L-Arabinotriose/alpha-1,5-L-Arabinotetraose is linked to Kfla_0564 [msmX] group (relation type not given).
Chitobiose is linked to the complex of Kfla_0073 [dasC] + Kfla_0072 [dasB] + Kfla_0071 [dasA] + Kfla_0564 [msmX] group (relation type not given).
Phospholipid is linked to the complex of Kfla_6154 [mlaF] + Kfla_6152 [mlaE]/Kfla_6153 [mlaE] + Kfla_6146 [mlaD] group (Kfla_6146 [mlaD], Kfla_6147 [mlaD], Kfla_6148 [mlaD], Kfla_6149 [mlaD], Kfla_6150 [mlaD], Kfla_6151 [mlaD]) (relation type not given).
Coelichelin/Fe-enterobactin is linked to the complex of Kfla_1016 [fagD] group (Kfla_1016 [fagD], Kfla_1320 [fagD], Kfla_2361 [fagD], Kfla_5168 [fagD]) + Kfla_0599 [fepD]/Kfla_5167 [fepD]/Kfla_6703 [fepD] + Kfla_0601 [fepC]/Kfla_5165 [fepC]/Kfla_6701 [fepC] + Kfla_0600 [fepG]/Kfla_5166 [fepG]/Kfla_6702 [fepG] (relation type not given).
Fe(III)hydroxamate is linked to the complex of Kfla_5846 [fhuD] + Kfla_5845 [fhuB] + Kfla_5847 [fhuC] (relation type not given).
D-Glucose/D-Mannose is linked to the complex of Kfla_0564 [msmX] group + Kfla_6841 [gtsC] + Kfla_6842 [gtsB] + Kfla_6843 [gtsA] (relation type not given).
Adenosine/Inosine/Uridine is linked to the complex of Kfla_1347 [bmpA] + Kfla_1350 [nupC] + Kfla_1348 [nupA] + Kfla_1349 [nupB] (relation type not given).
Zinc cation is linked to the complex of Kfla_2458 [znuC] + Kfla_2457 [znuB] + Kfla_2459 [znuA] (relation type not given).
D-Xylose is linked to the complex of Kfla_2703 [xylG]/Kfla_3682 [xylG] + Kfla_2702 [xylH]/Kfla_3681 [xylH] + Kfla_2704 [xylF]/Kfla_3683 [xylF] (relation type not given).
AI-2/D-Ribose/D-Xylose is linked to the complex of Kfla_1774 [rbsA]/Kfla_4178 [rbsA]/Kfla_4279 [rbsA] + Kfla_1775 [rbsC] group (Kfla_1775 [rbsC], Kfla_4177 [rbsC], Kfla_4179 [rbsC], Kfla_4278 [rbsC]) + Kfla_1776 [rbsB] group (Kfla_1776 [rbsB], Kfla_4180 [rbsB], Kfla_4277 [rbsB], Kfla_6901 [rbsB]) (relation type not given).
Cobalt ion is linked to the complex of Kfla_3568 [cbiQ] + Kfla_3569 [cbiM] + Kfla_3567 [cbiO] (relation type not given).
Nickel is linked to the complex of Kfla_3568 [cbiQ] + Kfla_3569 [cbiM] + Kfla_3567 [cbiO] (relation type not given).
Biotin is linked to Kfla_0586 [bioY] (relation type not given).
D-Rhamnose is linked to the complex of Kfla_0256 [rhaT] + Kfla_0258 [rhaQ] + Kfla_0257 [rhaP] + Kfla_0259 [rhaS] (relation type not given).
Biotin is linked to the complex of Kfla_2710 [ecfT] + Kfla_0586 [bioY] (relation type not given).
sn-Glycerol 3-phosphate is linked to the complex of Kfla_6694 [ugpE] + Kfla_6693 [ugpA] + Kfla_6695 [ugpB] (relation type not given).

[Genes]
Kfla_2121: ABC-type tungstate transport system permease component-like protein [K05772]
Kfla_2122: binding-protein-dependent transport systems inner membrane component [K05773]
Kfla_2123: ABC transporter related protein [K06857; EC 7.3.2.6]
Kfla_0185: conserved hypothetical protein [K15553]
Kfla_2630: aliphatic sulfonates family ABC transporter, periplasmic ligand-binding protein [K15553]
Kfla_0186: binding-protein-dependent transport systems inner membrane component [K15554]
Kfla_2632: binding-protein-dependent transport systems inner membrane component [K15554]
Kfla_0187: ABC transporter related protein [K15555; EC 7.6.2.14]
Kfla_2631: ABC transporter related protein [K15555; EC 7.6.2.14]
Kfla_6495: molybdenum ABC transporter, periplasmic molybdate-binding protein [K02020]
Kfla_6496: molybdate ABC transporter, inner membrane subunit [K02018]
Kfla_6497: ABC transporter related protein [K02017; EC 7.3.2.5]
Kfla_3850: ABC transporter periplasmic solute-binding protein [K02012]
Kfla_3851: binding-protein-dependent transport systems inner membrane component [K02011]
Kfla_3852: ABC transporter related protein [K02010; EC 7.2.2.7]
Kfla_0091: Substrate-binding region of ABC-type glycine betaine transport system [K02002]
Kfla_0090: binding-protein-dependent transport systems inner membrane component [K02001]
Kfla_0089: glycine betaine/L-proline ABC transporter, ATPase subunit [K02000; EC 7.6.2.9]
Kfla_6773: Substrate-binding region of ABC-type glycine betaine transport system [K05845]
Kfla_6774: binding-protein-dependent transport systems inner membrane component [K05846]
Kfla_6775: binding-protein-dependent transport systems inner membrane component [K05846]
Kfla_6776: ABC transporter related protein [K05847; EC 7.6.2.9]
Kfla_0564: ABC transporter related protein [K10112; EC 7.5.2.-]
Kfla_1064: ABC transporter related protein [K10112; EC 7.5.2.-]
Kfla_3212: ABC transporter related protein [K10112; EC 7.5.2.-]
Kfla_6972: ABC transporter related protein [K10112; EC 7.5.2.-]
Kfla_1821: extracellular solute-binding protein family 1 [K10117]
Kfla_1994: extracellular solute-binding protein family 1 [K10117]
Kfla_3581: extracellular solute-binding protein family 1 [K10117]
Kfla_4227: extracellular solute-binding protein family 1 [K10117]
Kfla_5626: extracellular solute-binding protein family 1 [K10117]
Kfla_6655: extracellular solute-binding protein family 1 [K10117]
Kfla_1822: binding-protein-dependent transport systems inner membrane component [K10118]
Kfla_1993: binding-protein-dependent transport systems inner membrane component [K10118]
Kfla_3582: binding-protein-dependent transport systems inner membrane component [K10118]
Kfla_4228: binding-protein-dependent transport systems inner membrane component [K10118]
Kfla_5625: binding-protein-dependent transport systems inner membrane component [K10118]
Kfla_6654: binding-protein-dependent transport systems inner membrane component [K10118]
Kfla_1823: binding-protein-dependent transport systems inner membrane component [K10119]
Kfla_1992: binding-protein-dependent transport systems inner membrane component [K10119]
Kfla_3583: binding-protein-dependent transport systems inner membrane component [K10119]
Kfla_4229: binding-protein-dependent transport systems inner membrane component [K10119]
Kfla_5624: binding-protein-dependent transport systems inner membrane component [K10119]
Kfla_6653: binding-protein-dependent transport systems inner membrane component [K10119]
Kfla_1357: extracellular solute-binding protein family 1 [K10227]
Kfla_1358: binding-protein-dependent transport systems inner membrane component [K10228]
Kfla_1359: binding-protein-dependent transport systems inner membrane component [K10229]
Kfla_6420: extracellular solute-binding protein family 1 [K10232]
Kfla_6421: ABC-type sugar transport systems permease component-like protein [K10233]
Kfla_1827: extracellular solute-binding protein family 1 [K17318]
Kfla_1828: binding-protein-dependent transport systems inner membrane component [K17319]
Kfla_1829: binding-protein-dependent transport systems inner membrane component [K17320]
Kfla_1267: extracellular solute-binding protein family 1 [K10236]
Kfla_1268: binding-protein-dependent transport systems inner membrane component [K10237]
Kfla_1269: binding-protein-dependent transport systems inner membrane component [K10238]
Kfla_1316: extracellular solute-binding protein family 1 [K10200]
Kfla_1319: extracellular solute-binding protein family 1 [K10200]
Kfla_1317: binding-protein-dependent transport systems inner membrane component [K10201]
Kfla_1318: binding-protein-dependent transport systems inner membrane component [K10202]
Kfla_2403: extracellular solute-binding protein family 1 [K10240]
Kfla_4817: extracellular solute-binding protein family 1 [K10240]
Kfla_5261: extracellular solute-binding protein family 1 [K10240]
Kfla_4816: binding-protein-dependent transport systems inner membrane component [K10241]
Kfla_5260: binding-protein-dependent transport systems inner membrane component [K10241]
Kfla_4815: binding-protein-dependent transport systems inner membrane component [K10242]
Kfla_5259: binding-protein-dependent transport systems inner membrane component [K10242]
Kfla_0071: extracellular solute-binding protein family 1 [K17329]
Kfla_0072: binding-protein-dependent transport systems inner membrane component [K17330]
Kfla_0073: binding-protein-dependent transport systems inner membrane component [K17331]
Kfla_5462: extracellular solute-binding protein family 1 [K17244]
Kfla_5461: binding-protein-dependent transport systems inner membrane component [K17245]
Kfla_5460: binding-protein-dependent transport systems inner membrane component [K17246]
Kfla_2924: xylose ABC transporter, substrate-binding protein [K10546]
Kfla_2926: inner-membrane translocator [K10547]
Kfla_2925: ABC transporter related protein [K10548; EC 7.5.2.-]
Kfla_6146: virulence factor Mce family protein [K02067]
Kfla_6147: virulence factor Mce family protein [K02067]
Kfla_6148: virulence factor Mce family protein [K02067]
Kfla_6149: virulence factor Mce family protein [K02067]
Kfla_6150: virulence factor Mce family protein [K02067]
Kfla_6151: virulence factor Mce family protein [K02067]
Kfla_6152: protein of unknown function DUF140 [K02066]
Kfla_6153: protein of unknown function DUF140 [K02066]
Kfla_6154: ABC transporter related protein [K02065]
Kfla_1347: basic membrane lipoprotein [K07335]
Kfla_1349: inner-membrane translocator [K23535]
Kfla_1350: inner-membrane translocator [K23536]
Kfla_1348: ABC transporter related protein [K23537]
Kfla_6843: extracellular solute-binding protein family 1 [K17315]
Kfla_6842: binding-protein-dependent transport systems inner membrane component [K17316]
Kfla_6841: binding-protein-dependent transport systems inner membrane component [K17317]
Kfla_1776: periplasmic binding protein/LacI transcriptional regulator [K10439]
Kfla_4180: periplasmic binding protein/LacI transcriptional regulator [K10439]
Kfla_4277: periplasmic binding protein/LacI transcriptional regulator [K10439]
Kfla_6901: sugar ABC transporter, periplasmic sugar-binding protein [K10439]
Kfla_1775: inner-membrane translocator [K10440]
Kfla_4177: inner-membrane translocator [K10440]
Kfla_4179: inner-membrane translocator [K10440]
Kfla_4278: inner-membrane translocator [K10440]
Kfla_1774: ABC transporter related protein [K10441; EC 7.5.2.7]
Kfla_4178: ABC transporter related protein [K10441; EC 7.5.2.7]
Kfla_4279: ABC transporter related protein [K10441; EC 7.5.2.7]
Kfla_2704: periplasmic binding protein/LacI transcriptional regulator [K10543]
Kfla_3683: ABC transporter substrate binding protein (xylose) [K10543]
Kfla_2702: inner-membrane translocator [K10544]
Kfla_3681: inner-membrane translocator [K10544]
Kfla_2703: ABC transporter related protein [K10545; EC 7.5.2.10]
Kfla_3682: ABC transporter related protein [K10545; EC 7.5.2.10]
Kfla_0259: rhamnose ABC transporter, periplasmic rhamnose-binding protein [K10559]
Kfla_0257: inner-membrane translocator [K10560]
Kfla_0258: inner-membrane translocator [K10561]
Kfla_0256: ABC transporter related protein [K10562; EC 7.5.2.-]
Kfla_6695: extracellular solute-binding protein family 1 [K05813]
Kfla_6693: binding-protein-dependent transport systems inner membrane component [K05814]
Kfla_6694: binding-protein-dependent transport systems inner membrane component [K05815]
Kfla_0963: phosphate ABC transporter, periplasmic phosphate-binding protein [K02040]
Kfla_0962: phosphate ABC transporter, inner membrane subunit PstC [K02037]
Kfla_0961: phosphate ABC transporter, inner membrane subunit PstA [K02038]
Kfla_0960: phosphate ABC transporter, ATPase subunit [K02036; EC 7.3.2.1]
Kfla_4729: extracellular solute-binding protein family 3 [K10005]
Kfla_4730: polar amino acid ABC transporter, inner membrane subunit [K10006]
Kfla_4731: polar amino acid ABC transporter, inner membrane subunit [K10007]
Kfla_4728: ABC transporter related protein [K10008; EC 7.4.2.1]
Kfla_3081: Extracellular ligand-binding receptor [K01999]
Kfla_3082: inner-membrane translocator [K01997]
Kfla_3083: inner-membrane translocator [K01998]
Kfla_3084: ABC transporter related protein [K01995]
Kfla_3085: ABC transporter related protein [K01996]
Kfla_2956: extracellular solute-binding protein family 5 [K15580]
Kfla_2957: binding-protein-dependent transport systems inner membrane component [K15581]
Kfla_2958: binding-protein-dependent transport systems inner membrane component [K15582]
Kfla_2959: oligopeptide/dipeptide ABC transporter, ATPase subunit [K15583]
Kfla_2960: oligopeptide/dipeptide ABC transporter, ATPase subunit [K10823]
Kfla_1016: periplasmic binding protein [K25286]
Kfla_1320: periplasmic binding protein [K25286]
Kfla_2361: periplasmic binding protein [K25286]
Kfla_5168: periplasmic binding protein [K25286]
Kfla_0599: transport system permease protein [K23186]
Kfla_5167: transport system permease protein [K23186]
Kfla_6703: transport system permease protein [K23186]
Kfla_0600: transport system permease protein [K23187]
Kfla_5166: transport system permease protein [K23187]
Kfla_6702: transport system permease protein [K23187]
Kfla_0601: ABC transporter related protein [K23188; EC 7.2.2.17, 7.2.2.-]
Kfla_5165: ABC transporter related protein [K23188; EC 7.2.2.17, 7.2.2.-]
Kfla_6701: ABC transporter related protein [K23188; EC 7.2.2.17, 7.2.2.-]
Kfla_5846: periplasmic binding protein [K23227]
Kfla_5845: transport system permease protein [K23228]
Kfla_5847: ABC transporter related protein [K10829; EC 7.2.2.16]
Kfla_2459: periplasmic solute binding protein [K09815]
Kfla_2457: ABC-3 protein [K09816]
Kfla_2458: ABC transporter related protein [K09817; EC 7.2.2.20]
Kfla_3569: cobalamin (vitamin B12) biosynthesis CbiM protein [K02007]
Kfla_3568: cobalt ABC transporter, inner membrane subunit CbiQ [K02008]
Kfla_3567: cobalt ABC transporter, ATPase subunit [K02006]
Kfla_0586: BioY protein [K03523]
Kfla_2710: cobalt transport protein [K16785]
Kfla_1568: ABC-2 type transporter [K09692]
Kfla_1567: ABC transporter related protein [K09693; EC 7.5.2.4]
Kfla_5629: ABC-2 type transporter [K09694]
Kfla_5630: ABC-2 type transporter [K09694]
Kfla_5631: ABC transporter related protein [K09695]
Kfla_6860: ABC-2 type transporter [K18233]
Kfla_6861: daunorubicin resistance ABC transporter ATPase subunit [K18232]
Kfla_1739: protein of unknown function DUF214 [K09811]
Kfla_1738: cell division ATP-binding protein FtsE [K09812]
Kfla_3612: ABC transporter related protein [K18887]
Kfla_3611: ABC transporter transmembrane region [K18888]
Kfla_4793: ABC transporter, CydDC cysteine exporter (CydDC-E) family, permease/ATP-binding protein CydC [K16012]
Kfla_4794: ABC transporter, CydDC cysteine exporter (CydDC-E) family, permease/ATP-binding protein CydD [K16013]
Kfla_0798: ABC transporter related protein [K18230]
Kfla_6956: ABC transporter related protein [K18230]
